Pathway: ketone bodies metabolic pathway
Species: Canis lupus familiaris
Database: Rat Genome Database Pathway Ontology annotations
Description: Those metabolic reactions involved in the synthesis, utilization or degradation of ketone bodies. The chemicals acetoacetate, acetone and beta-hydroxybutyrate are collectively known as ketone bodies, although only the first two are ketones. They provide fuel for heart and skeletal muscle and for the brain during starvation. Excessive accumulation of these acidic chemicals leads to dangerous diabetic conditions known as ketoacidosis.
Identifier: PW:0000069
Parent terms: is a fatty acid metabolic pathway
Child terms with annotated genes: ketone bodies biosynthetic pathway (2)
Evidence codes: ISO sequence orthology

Genes annotated directly (7):
- AACS (acetoacetyl-CoA synthetase): ISO PMID:15877199
- ACAT1 (acetyl-CoA acetyltransferase 1): ISO from SMPDB; ISO PMID:15877199
- HMGCS2 (3-hydroxy-3-methylglutaryl-CoA synthase 2): ISO from SMPDB
- BDH1 (3-hydroxybutyrate dehydrogenase 1): ISO from SMPDB; ISO PMID:15877199
- ACAT2 (acetyl-CoA acetyltransferase 2): ISO PMID:15877199
- HMGCL (3-hydroxy-3-methylglutaryl-CoA lyase): ISO from SMPDB; ISO PMID:15877199
- OXCT1 (3-oxoacid CoA-transferase 1): ISO from SMPDB; ISO PMID:15877199

Further genes annotated to more specific terms (1):
- HMGCS1 (3-hydroxy-3-methylglutaryl-CoA synthase 1)
